Organism: Rattus norvegicus

Receptors in cell-cell communication lists:
- Cd44 (CD44 antigen): listed by ConnectomeDB2025; inferred from the human pair; PMID 29519253
- Egfr: listed by ConnectomeDB2025; inferred from the human pair; PMID 33706413
- Gpr39: listed by ConnectomeDB2025; inferred from the human pair; PMID 39455836

Ligand: Gpnmb
Protein name: Transmembrane glycoprotein NMB